EMBL GEMs Thiothrix eikelboomii ATCC 49788: Valine, leucine, and isoleucine metabolism
Organism: Thiothrix eikelboomii ATCC 49788
19 reactions and 13 genes.
The model file names no subsystems; reactions are grouped by the subsystem or pathway that their identifiers have in BiGG, VMH, KEGG or MetaCyc, so a group may be only a fragment of its pathway.

1. 3-hydroxyisobutyryl-CoA hydrolase (3HBCOAHL), EC 3.1.2.4
   H2O + (S)-3-Hydroxyisobutyryl-CoA => CoA + H+ + 3-Hydroxy-2-methylpropanoate  (cytosol)

2. 3-hydroxyisobutyrate dehydrogenase (HIBDkt), EC 1.1.1.35
   NAD+ + 3-Hydroxy-2-methylpropanoate => H+ + NADH + (S)-Methylmalonate semialdehyde  (cytosol)

3. Acetolactate synthase (ACLS), EC 2.2.1.6
   H+ + 2 Pyruvate => (S)-2-Acetolactate + CO2  (cytosol)
   Genes: WP_078923836.1 and WP_078923837.1

4. Ketol-acid reductoisomerase (2,3-dihydroxy-3-methylbutanoate) (KARA1), EC 1.1.1.86
   (R)-2,3-Dihydroxy-3-methylbutanoate + NADP+ <=> (S)-2-Acetolactate + H+ + NADPH  (cytosol)
   Genes: WP_078923617.1

5. Acyl CoA dehydrogenase  isobutyryl CoA (ACOADH2), EC 1.3.99.2
   O2 + 2 Isobutyryl-CoA => 2 H2O + 2 2-Methylprop-2-enoyl-CoA  (cytosol)
   Genes: WP_078923528.1

6. Dihydroxy-acid dehydratase (2,3-dihydroxy-3-methylbutanoate) (DHAD1), EC 4.2.1.9
   (R)-2,3-Dihydroxy-3-methylbutanoate => 3-Methyl-2-oxobutanoate + H2O  (cytosol)
   Genes: WP_078922025.1 or WP_078923281.1

7. 2-isopropylmalate synthase (IPPS), EC 2.3.3.13
   3-Methyl-2-oxobutanoate + Acetyl-CoA + H2O => 3-Carboxy-3-hydroxy-4-methylpentanoate + CoA + H+  (cytosol)
   Genes: WP_078921855.1

8. 2-isopropylmalate hydratase (IPPMIb), EC 4.2.1.33
   2-Isopropylmaleate + H2O <=> 3-Carboxy-3-hydroxy-4-methylpentanoate  (cytosol)
   Genes: WP_078922421.1 and WP_078922423.1

9. Valine transaminase (VALTA), EC 2.6.1.6
   2-Oxoglutarate + L-Valine <=> 3-Methyl-2-oxobutanoate + L-Glutamate  (cytosol)
   Genes: WP_078921068.1 or WP_078923734.1

10. Isoleucine transaminase (ILETA), EC 2.6.1.42
   2-Oxoglutarate + L-Isoleucine <=> (S)-3-Methyl-2-oxopentanoate + L-Glutamate  (cytosol)
   Genes: WP_078921068.1 or WP_078923734.1

11. Leucine transaminase (LEUTA), EC 2.6.1.67
   2-Oxoglutarate + L-Leucine <=> 4-Methyl-2-oxopentanoate + L-Glutamate  (cytosol)
   Genes: WP_078923734.1

12. Leucine transaminase (irreversible) (LEUTAi), EC 2.6.1.67
   4-Methyl-2-oxopentanoate + L-Glutamate => 2-Oxoglutarate + L-Leucine  (cytosol)
   Genes: WP_078921068.1

13. 3-isopropylmalate dehydrogenase (IPMD), EC 1.1.1.85
   3-Carboxy-2-hydroxy-4-methylpentanoate + NAD+ => 3-Carboxy-4-methyl-2-oxopentanoate + H+ + NADH  (cytosol)
   Genes: WP_078922420.1

14. 2-Oxo-4-methyl-3-carboxypentanoate decarboxylation (OMCDC), EC 1.1.1.85
   3-Carboxy-4-methyl-2-oxopentanoate + H+ => 4-Methyl-2-oxopentanoate + CO2  (cytosol)
   Genes: none (spontaneous)

15. 3-isopropylmalate dehydratase (IPPMIa), EC 4.2.1.33
   3-Carboxy-2-hydroxy-4-methylpentanoate <=> 2-Isopropylmaleate + H2O  (cytosol)
   Genes: WP_078922421.1 and WP_078922423.1

16. L-threonine deaminase (THRD_L), EC 4.3.1.19
   L-Threonine => 2-Oxobutanoate + Ammonium  (cytosol)
   Genes: WP_078920744.1

17. 2-aceto-2-hydroxybutanoate synthase (ACHBS), EC 2.2.1.6
   2-Oxobutanoate + H+ + Pyruvate => (S)-2-Aceto-2-hydroxybutanoate + CO2  (cytosol)
   Genes: WP_078923836.1 and WP_078923837.1

18. Ketol-acid reductoisomerase (2-Acetolactate) (KARA2), EC 1.1.1.86
   (S)-2-Aceto-2-hydroxybutanoate + H+ + NADPH <=> (R)-2,3-Dihydroxy-3-methylpentanoate + NADP+  (cytosol)
   Genes: WP_078923617.1

19. Dihydroxy-acid dehydratase (2,3-dihydroxy-3-methylpentanoate) (DHAD2), EC 4.2.1.9
   (R)-2,3-Dihydroxy-3-methylpentanoate => (S)-3-Methyl-2-oxopentanoate + H2O  (cytosol)
   Genes: WP_078922025.1 or WP_078923281.1

Genes: WP_078923836.1, WP_078923837.1, WP_078923528.1, WP_078922025.1, WP_078923281.1, WP_078921068.1, WP_078923734.1, WP_078922420.1, WP_078922421.1, WP_078922423.1, WP_078921855.1, WP_078923617.1, WP_078920744.1